A KEGG organism pathway
Organism: Brevundimonas sp. AJA228-03 (Prokaryotes > Bacteria > Alphaproteobacteria > Brevundimonas)
Projected from a reference pathway through KEGG orthologs, so not all of it need apply to this organism.

## Reaction sequence 1
Step 1: Acetyl-[acyl-carrier protein] + Malonyl-[acyl-carrier protein] => Acetoacetyl-[acp]. Acetyl-[acyl-carrier protein] + Malonyl-[acyl-carrier protein] <=> Acetoacetyl-[acp] + CO2 + Acyl-carrier protein (R04355, EC 2.3.1.179, 2.3.1.41). Catalysed by 3-oxoacyl-[acyl-carrier-protein] synthase I: fabB (HZ989_03605); 3-oxoacyl-[acyl-carrier-protein] synthase II: fabF (HZ989_12005).
Step 2: Acetoacetyl-[acp] <=> (3R)-3-Hydroxybutanoyl-[acyl-carrier protein]. (3R)-3-Hydroxybutanoyl-[acyl-carrier protein] + NADP+ <=> Acetoacetyl-[acp] + NADPH + H+ (R04533, EC 1.1.1.100). Catalysed by 3-oxoacyl-[acyl-carrier protein] reductase: HZ989_08570, HZ989_08590, HZ989_08730, fabG (HZ989_12020).
Step 3: (3R)-3-Hydroxybutanoyl-[acyl-carrier protein] <=> But-2-enoyl-[acyl-carrier protein]. (3R)-3-Hydroxybutanoyl-[acyl-carrier protein] <=> But-2-enoyl-[acyl-carrier protein] + H2O (R04428, EC 4.2.1.59). Catalysed by 3-hydroxyacyl-[acyl-carrier protein] dehydratase / trans-2-decenoyl-[acyl-carrier protein] isomerase: fabA (HZ989_03600); 3-hydroxyacyl-[acyl-carrier-protein] dehydratase: fabZ (HZ989_11495).
Step 4: But-2-enoyl-[acyl-carrier protein] <=> Butyryl-[acp]. Butyryl-[acp] + NAD+ <=> But-2-enoyl-[acyl-carrier protein] + NADH + H+ (R04429, EC 1.3.1.9). Catalysed by enoyl-[acyl-carrier protein] reductase I: HZ989_03610. Alternatively: Butyryl-[acp] + NADP+ <=> But-2-enoyl-[acyl-carrier protein] + NADPH + H+ (R04430, EC 1.3.1.10). Catalysed by enoyl-[acyl-carrier protein] reductase I: HZ989_03610.
Step 5: Butyryl-[acp] + Malonyl-[acyl-carrier protein] => 3-Oxohexanoyl-[acp]. Butyryl-[acp] + Malonyl-[acyl-carrier protein] <=> 3-Oxohexanoyl-[acp] + CO2 + Acyl-carrier protein (R04952, EC 2.3.1.179, 2.3.1.41). Catalysed by 3-oxoacyl-[acyl-carrier-protein] synthase I: fabB; 3-oxoacyl-[acyl-carrier-protein] synthase II: fabF.
Step 6: 3-Oxohexanoyl-[acp] <=> (3R)-3-Hydroxyhexanoyl-[acyl-carrier protein]. (3R)-3-Hydroxyhexanoyl-[acyl-carrier protein] + NADP+ <=> 3-Oxohexanoyl-[acp] + NADPH + H+ (R04953, EC 1.1.1.100). Catalysed by 3-oxoacyl-[acyl-carrier protein] reductase: HZ989_08570, HZ989_08590, HZ989_08730, fabG.
Step 7: (3R)-3-Hydroxyhexanoyl-[acyl-carrier protein] <=> trans-Hex-2-enoyl-[acp]. (3R)-3-Hydroxyhexanoyl-[acyl-carrier protein] <=> trans-Hex-2-enoyl-[acp] + H2O (R04954, EC 4.2.1.59). Catalysed by 3-hydroxyacyl-[acyl-carrier protein] dehydratase / trans-2-decenoyl-[acyl-carrier protein] isomerase: fabA; 3-hydroxyacyl-[acyl-carrier-protein] dehydratase: fabZ.
Step 8: trans-Hex-2-enoyl-[acp] <=> Hexanoyl-[acp]. Hexanoyl-[acp] + NAD+ <=> trans-Hex-2-enoyl-[acp] + NADH + H+ (R04955, EC 1.3.1.9). Catalysed by enoyl-[acyl-carrier protein] reductase I: HZ989_03610. Alternatively: Hexanoyl-[acp] + NADP+ <=> trans-Hex-2-enoyl-[acp] + NADPH + H+ (R04956, EC 1.3.1.10). Catalysed by enoyl-[acyl-carrier protein] reductase I: HZ989_03610.
Step 9: Hexanoyl-[acp] + Malonyl-[acyl-carrier protein] => 3-Oxooctanoyl-[acp]. Hexanoyl-[acp] + Malonyl-[acyl-carrier protein] <=> 3-Oxooctanoyl-[acp] + CO2 + Acyl-carrier protein (R04957, EC 2.3.1.179, 2.3.1.41). Catalysed by 3-oxoacyl-[acyl-carrier-protein] synthase I: fabB; 3-oxoacyl-[acyl-carrier-protein] synthase II: fabF.
Step 10: 3-Oxooctanoyl-[acp] <=> (3R)-3-Hydroxyoctanoyl-[acyl-carrier protein]. (3R)-3-Hydroxyoctanoyl-[acyl-carrier protein] + NADP+ <=> 3-Oxooctanoyl-[acp] + NADPH + H+ (R04536, EC 1.1.1.100). Catalysed by 3-oxoacyl-[acyl-carrier protein] reductase: HZ989_08570, HZ989_08590, HZ989_08730, fabG.
Step 11: (3R)-3-Hydroxyoctanoyl-[acyl-carrier protein] <=> trans-Oct-2-enoyl-[acp]. (3R)-3-Hydroxyoctanoyl-[acyl-carrier protein] <=> trans-Oct-2-enoyl-[acp] + H2O (R04537, EC 4.2.1.59). Catalysed by 3-hydroxyacyl-[acyl-carrier protein] dehydratase / trans-2-decenoyl-[acyl-carrier protein] isomerase: fabA; 3-hydroxyacyl-[acyl-carrier-protein] dehydratase: fabZ.
Step 12: trans-Oct-2-enoyl-[acp] <=> Octanoyl-[acp]. Octanoyl-[acp] + NAD+ <=> trans-Oct-2-enoyl-[acp] + NADH + H+ (R04958, EC 1.3.1.9). Catalysed by enoyl-[acyl-carrier protein] reductase I: HZ989_03610. Alternatively: Octanoyl-[acp] + NADP+ <=> trans-Oct-2-enoyl-[acp] + NADPH + H+ (R04959, EC 1.3.1.10). Catalysed by enoyl-[acyl-carrier protein] reductase I: HZ989_03610.
Step 13: Octanoyl-[acp] + Malonyl-[acyl-carrier protein] => 3-Oxodecanoyl-[acp]. Octanoyl-[acp] + Malonyl-[acyl-carrier protein] <=> 3-Oxodecanoyl-[acp] + CO2 + Acyl-carrier protein (R04960, EC 2.3.1.179, 2.3.1.41). Catalysed by 3-oxoacyl-[acyl-carrier-protein] synthase I: fabB; 3-oxoacyl-[acyl-carrier-protein] synthase II: fabF.
Step 14: 3-Oxodecanoyl-[acp] <=> (3R)-3-Hydroxydecanoyl-[acyl-carrier protein]. (3R)-3-Hydroxydecanoyl-[acyl-carrier protein] + NADP+ <=> 3-Oxodecanoyl-[acp] + NADPH (R04534, EC 1.1.1.100). Catalysed by 3-oxoacyl-[acyl-carrier protein] reductase: HZ989_08570, HZ989_08590, HZ989_08730, fabG.
Step 15: (3R)-3-Hydroxydecanoyl-[acyl-carrier protein] <=> trans-Dec-2-enoyl-[acp]. (3R)-3-Hydroxydecanoyl-[acyl-carrier protein] <=> trans-Dec-2-enoyl-[acp] + H2O (R04535, EC 4.2.1.59). Catalysed by 3-hydroxyacyl-[acyl-carrier protein] dehydratase / trans-2-decenoyl-[acyl-carrier protein] isomerase: fabA; 3-hydroxyacyl-[acyl-carrier-protein] dehydratase: fabZ.
Step 16: trans-Dec-2-enoyl-[acp] <=> Decanoyl-[acp]. Decanoyl-[acp] + NAD+ <=> trans-Dec-2-enoyl-[acp] + NADH + H+ (R04961, EC 1.3.1.9). Catalysed by enoyl-[acyl-carrier protein] reductase I: HZ989_03610. Alternatively: Decanoyl-[acp] + NADP+ <=> trans-Dec-2-enoyl-[acp] + NADPH + H+ (R04962, EC 1.3.1.10). Catalysed by enoyl-[acyl-carrier protein] reductase I: HZ989_03610.
Step 17: Decanoyl-[acp] + Malonyl-[acyl-carrier protein] => 3-Oxododecanoyl-[acp]. Decanoyl-[acp] + Malonyl-[acyl-carrier protein] <=> 3-Oxododecanoyl-[acp] + CO2 + Acyl-carrier protein (R04963, EC 2.3.1.179, 2.3.1.41). Catalysed by 3-oxoacyl-[acyl-carrier-protein] synthase I: fabB; 3-oxoacyl-[acyl-carrier-protein] synthase II: fabF.
Step 18: 3-Oxododecanoyl-[acp] <=> (3R)-3-Hydroxydodecanoyl-[acyl-carrier protein]. (3R)-3-Hydroxydodecanoyl-[acyl-carrier protein] + NADP+ <=> 3-Oxododecanoyl-[acp] + NADPH + H+ (R04964, EC 1.1.1.100). Catalysed by 3-oxoacyl-[acyl-carrier protein] reductase: HZ989_08570, HZ989_08590, HZ989_08730, fabG.
Step 19: (3R)-3-Hydroxydodecanoyl-[acyl-carrier protein] <=> trans-Dodec-2-enoyl-[acp]. (3R)-3-Hydroxydodecanoyl-[acyl-carrier protein] <=> trans-Dodec-2-enoyl-[acp] + H2O (R04965, EC 4.2.1.59). Catalysed by 3-hydroxyacyl-[acyl-carrier protein] dehydratase / trans-2-decenoyl-[acyl-carrier protein] isomerase: fabA; 3-hydroxyacyl-[acyl-carrier-protein] dehydratase: fabZ.
Step 20: trans-Dodec-2-enoyl-[acp] <=> Dodecanoyl-[acyl-carrier protein]. Dodecanoyl-[acyl-carrier protein] + NAD+ <=> trans-Dodec-2-enoyl-[acp] + NADH + H+ (R04724, EC 1.3.1.9). Catalysed by enoyl-[acyl-carrier protein] reductase I: HZ989_03610. Alternatively: Dodecanoyl-[acyl-carrier protein] + NADP+ <=> trans-Dodec-2-enoyl-[acp] + NADPH + H+ (R04725, EC 1.3.1.10). Catalysed by enoyl-[acyl-carrier protein] reductase I: HZ989_03610.
Step 21: Dodecanoyl-[acyl-carrier protein] + Malonyl-[acyl-carrier protein] => 3-Oxotetradecanoyl-[acp]. Dodecanoyl-[acyl-carrier protein] + Malonyl-[acyl-carrier protein] <=> 3-Oxotetradecanoyl-[acp] + CO2 + Acyl-carrier protein (R04726, EC 2.3.1.179, 2.3.1.41). Catalysed by 3-oxoacyl-[acyl-carrier-protein] synthase I: fabB; 3-oxoacyl-[acyl-carrier-protein] synthase II: fabF.
Step 22: 3-Oxotetradecanoyl-[acp] <=> (3R)-3-Hydroxytetradecanoyl-[acyl-carrier protein]. (3R)-3-Hydroxytetradecanoyl-[acyl-carrier protein] + NADP+ <=> 3-Oxotetradecanoyl-[acp] + NADPH + H+ (R04566, EC 1.1.1.100). Catalysed by 3-oxoacyl-[acyl-carrier protein] reductase: HZ989_08570, HZ989_08590, HZ989_08730, fabG.
Step 23: (3R)-3-Hydroxytetradecanoyl-[acyl-carrier protein] <=> trans-Tetradec-2-enoyl-[acp]. (3R)-3-Hydroxytetradecanoyl-[acyl-carrier protein] <=> trans-Tetradec-2-enoyl-[acp] + H2O (R04568, EC 4.2.1.59). Catalysed by 3-hydroxyacyl-[acyl-carrier protein] dehydratase / trans-2-decenoyl-[acyl-carrier protein] isomerase: fabA; 3-hydroxyacyl-[acyl-carrier-protein] dehydratase: fabZ.
Step 24: trans-Tetradec-2-enoyl-[acp] <=> Tetradecanoyl-[acp]. Tetradecanoyl-[acp] + NAD+ <=> trans-Tetradec-2-enoyl-[acp] + NADH + H+ (R04966, EC 1.3.1.9). Catalysed by enoyl-[acyl-carrier protein] reductase I: HZ989_03610. Alternatively: Tetradecanoyl-[acp] + NADP+ <=> trans-Tetradec-2-enoyl-[acp] + NADPH + H+ (R04967, EC 1.3.1.10). Catalysed by enoyl-[acyl-carrier protein] reductase I: HZ989_03610.
Step 25: Tetradecanoyl-[acp] + Malonyl-[acyl-carrier protein] => 3-Oxohexadecanoyl-[acp]. Tetradecanoyl-[acp] + Malonyl-[acyl-carrier protein] <=> 3-Oxohexadecanoyl-[acp] + CO2 + Acyl-carrier protein (R04968, EC 2.3.1.179, 2.3.1.41). Catalysed by 3-oxoacyl-[acyl-carrier-protein] synthase I: fabB; 3-oxoacyl-[acyl-carrier-protein] synthase II: fabF.
Step 26: 3-Oxohexadecanoyl-[acp] <=> (3R)-3-Hydroxypalmitoyl-[acyl-carrier protein]. (3R)-3-Hydroxypalmitoyl-[acyl-carrier protein] + NADP+ <=> 3-Oxohexadecanoyl-[acp] + NADPH + H+ (R04543, EC 1.1.1.100). Catalysed by 3-oxoacyl-[acyl-carrier protein] reductase: HZ989_08570, HZ989_08590, HZ989_08730, fabG.
Step 27: (3R)-3-Hydroxypalmitoyl-[acyl-carrier protein] <=> trans-Hexadec-2-enoyl-[acp]. (3R)-3-Hydroxypalmitoyl-[acyl-carrier protein] <=> trans-Hexadec-2-enoyl-[acp] + H2O (R04544, EC 4.2.1.59). Catalysed by 3-hydroxyacyl-[acyl-carrier protein] dehydratase / trans-2-decenoyl-[acyl-carrier protein] isomerase: fabA; 3-hydroxyacyl-[acyl-carrier-protein] dehydratase: fabZ.
Step 28: trans-Hexadec-2-enoyl-[acp] <=> Hexadecanoyl-[acp]. Hexadecanoyl-[acp] + NAD+ <=> trans-Hexadec-2-enoyl-[acp] + NADH + H+ (R04969, EC 1.3.1.9). Catalysed by enoyl-[acyl-carrier protein] reductase I: HZ989_03610. Alternatively: Hexadecanoyl-[acp] + NADP+ <=> trans-Hexadec-2-enoyl-[acp] + NADPH + H+ (R04970, EC 1.3.1.10). Catalysed by enoyl-[acyl-carrier protein] reductase I: HZ989_03610.

## Reaction sequence 2 (genes listed for only part of it)
Step 1: Acetyl-CoA <=> Malonyl-CoA. ATP + Acetyl-CoA + HCO3- <=> ADP + Orthophosphate + Malonyl-CoA (R00742, EC 6.4.1.2). Catalysed by acetyl-CoA carboxylase, biotin carboxylase subunit: accC (HZ989_10530); acetyl-CoA carboxylase carboxyl transferase subunit alpha: HZ989_08945; acetyl-CoA carboxylase carboxyl transferase subunit beta: HZ989_00485; acetyl-CoA carboxylase biotin carboxyl carrier protein: accB (HZ989_10525).
Step 2: Malonyl-CoA => Malonyl-[acyl-carrier protein]. Malonyl-CoA + Acyl-carrier protein <=> CoA + Malonyl-[acyl-carrier protein] (R01626, EC 2.3.1.39). Catalysed by [acyl-carrier-protein] S-malonyltransferase: fabD (HZ989_12025).
Step 3: From the substrate of step 1: Acetyl-CoA => Acetyl-[acyl-carrier protein]. Reaction R01624. No gene is listed for this step.
Step 4: Acetyl-[acyl-carrier protein] + Malonyl-[acyl-carrier protein] => Acetoacetyl-[acp]. Reaction R04355 (fabB, fabF), as in step 1 of reaction sequence 1.
- Alternative to steps 3-4: Acetyl-CoA + Malonyl-[acyl-carrier protein] => Acetoacetyl-[acp]. Acetyl-CoA + Malonyl-[acyl-carrier protein] <=> Acetoacetyl-[acp] + CoA + CO2 (R10707, EC 2.3.1.180). Catalysed by 3-oxoacyl-[acyl-carrier-protein] synthase III: HZ989_04700, HZ989_09640.

## Further reactions
- Acyl-[acyl-carrier protein] + Malonyl-[acyl-carrier protein] => 3-Oxoacyl-[acyl-carrier protein]. Acyl-[acyl-carrier protein] + Malonyl-[acyl-carrier protein] <=> 3-Oxoacyl-[acyl-carrier protein] + CO2 + Acyl-carrier protein (R02768, EC 2.3.1.179, 2.3.1.41). Catalysed by 3-oxoacyl-[acyl-carrier-protein] synthase I: fabB; 3-oxoacyl-[acyl-carrier-protein] synthase II: fabF.
- 3-Oxoacyl-[acyl-carrier protein] <=> (3R)-3-Hydroxyacyl-[acyl-carrier protein]. (3R)-3-Hydroxyacyl-[acyl-carrier protein] + NADP+ <=> 3-Oxoacyl-[acyl-carrier protein] + NADPH + H+ (R02767, EC 1.1.1.100). Catalysed by 3-oxoacyl-[acyl-carrier protein] reductase: HZ989_08570, HZ989_08590, HZ989_08730, fabG.
- (3R)-3-Hydroxyacyl-[acyl-carrier protein] <=> trans-2,3-Dehydroacyl-[acyl-carrier protein]. (3R)-3-Hydroxyacyl-[acyl-carrier protein] <=> trans-2,3-Dehydroacyl-[acyl-carrier protein] + H2O (R10208, EC 4.2.1.59). Catalysed by 3-hydroxyacyl-[acyl-carrier protein] dehydratase / trans-2-decenoyl-[acyl-carrier protein] isomerase: fabA; 3-hydroxyacyl-[acyl-carrier-protein] dehydratase: fabZ.
- trans-2,3-Dehydroacyl-[acyl-carrier protein] <=> Acyl-[acyl-carrier protein]. Acyl-[acyl-carrier protein] + NAD+ <=> trans-2,3-Dehydroacyl-[acyl-carrier protein] + NADH + H+ (R01403, EC 1.3.1.9). Catalysed by enoyl-[acyl-carrier protein] reductase I: HZ989_03610.
- trans-2,3-Dehydroacyl-[acyl-carrier protein] <=> Acyl-[acyl-carrier protein]. Acyl-[acyl-carrier protein] + NADP+ <=> trans-2,3-Dehydroacyl-[acyl-carrier protein] + NADPH + H+ (R01404, EC 1.3.1.10). Catalysed by enoyl-[acyl-carrier protein] reductase I: HZ989_03610.
- Hexadecanoyl-[acp] + Malonyl-[acyl-carrier protein] => 3-Oxostearoyl-[acp]. Hexadecanoyl-[acp] + Malonyl-[acyl-carrier protein] <=> 3-Oxostearoyl-[acp] + Acyl-carrier protein + CO2 (R07762, EC 2.3.1.179, 2.3.1.41). Catalysed by 3-oxoacyl-[acyl-carrier-protein] synthase I: fabB; 3-oxoacyl-[acyl-carrier-protein] synthase II: fabF.
- 3-Oxostearoyl-[acp] <=> (3R)-3-Hydroxyoctadecanoyl-[acyl-carrier protein]. 3-Oxostearoyl-[acp] + NADPH + H+ <=> (3R)-3-Hydroxyoctadecanoyl-[acyl-carrier protein] + NADP+ (R07763, EC 1.1.1.100). Catalysed by 3-oxoacyl-[acyl-carrier protein] reductase: HZ989_08570, HZ989_08590, HZ989_08730, fabG.
- (3R)-3-Hydroxyoctadecanoyl-[acyl-carrier protein] <=> (2E)-Octadecenoyl-[acp]. (3R)-3-Hydroxyoctadecanoyl-[acyl-carrier protein] <=> (2E)-Octadecenoyl-[acp] + H2O (R07764, EC 2.3.1.-, 4.2.1.-). Catalysed by 3-hydroxyacyl-[acyl-carrier-protein] dehydratase: fabZ.
- (2E)-Octadecenoyl-[acp] <=> Octadecanoyl-[acyl-carrier protein]. (2E)-Octadecenoyl-[acp] + NADH + H+ <=> Octadecanoyl-[acyl-carrier protein] + NAD+ (R07765, EC 1.3.1.9). Catalysed by enoyl-[acyl-carrier protein] reductase I: HZ989_03610.
- trans-Dec-2-enoyl-[acp] <=> cis-Dec-3-enoyl-[acp] (R07639, EC 5.3.3.14). Catalysed by 3-hydroxyacyl-[acyl-carrier protein] dehydratase / trans-2-decenoyl-[acyl-carrier protein] isomerase: fabA.

## Other genes on the map
- HZ989_12010: acyl carrier protein [K02078]

## Compounds on the reference map, across all species
Acetyl-CoA; Malonyl-CoA; Palmitoyl-CoA; Acyl-[acyl-carrier protein]; Acyl-carrier protein; Hexadecanoic acid; Malonate; Long-chain fatty acid; 3-Oxoacyl-[acyl-carrier protein]; trans-2,3-Dehydroacyl-[acyl-carrier protein]; (9Z)-Octadecenoic acid; Oleoyl-[acyl-carrier protein]; Malonyl-[acyl-carrier protein]; (3R)-3-Hydroxyacyl-[acyl-carrier protein]; Octadecanoic acid; Decanoic acid; Dodecanoic acid; Long-chain acyl-CoA; Acetyl-[acyl-carrier protein]; Octadecanoyl-[acyl-carrier protein]; cis-Dec-3-enoyl-[acp]; But-2-enoyl-[acyl-carrier protein]; (3R)-3-Hydroxybutanoyl-[acyl-carrier protein]; (3R)-3-Hydroxydecanoyl-[acyl-carrier protein]; (3R)-3-Hydroxyoctanoyl-[acyl-carrier protein]; (3R)-3-Hydroxypalmitoyl-[acyl-carrier protein]; (3R)-3-Hydroxytetradecanoyl-[acyl-carrier protein]; Dodecanoyl-[acyl-carrier protein]; Acetoacetyl-[acp]; Butyryl-[acp]; 3-Oxohexanoyl-[acp]; (3R)-3-Hydroxyhexanoyl-[acyl-carrier protein]; trans-Hex-2-enoyl-[acp]; Hexanoyl-[acp]; 3-Oxooctanoyl-[acp]; trans-Oct-2-enoyl-[acp]; Octanoyl-[acp]; 3-Oxodecanoyl-[acp]; trans-Dec-2-enoyl-[acp]; Decanoyl-[acp]; 3-Oxododecanoyl-[acp]; (3R)-3-Hydroxydodecanoyl-[acyl-carrier protein]; trans-Dodec-2-enoyl-[acp]; 3-Oxotetradecanoyl-[acp]; trans-Tetradec-2-enoyl-[acp]; Tetradecanoyl-[acp]; 3-Oxohexadecanoyl-[acp]; trans-Hexadec-2-enoyl-[acp]; Hexadecanoyl-[acp]; Octanoic acid; Tetradecanoic acid; (9Z)-Hexadecenoic acid; 3-Oxostearoyl-[acp]; (3R)-3-Hydroxyoctadecanoyl-[acyl-carrier protein]; (2E)-Octadecenoyl-[acp]; Hexadecenoyl-[acyl-carrier protein]; Long-chain acyl-[acyl-carrier protein]; n-7 Unsaturated acyl-[acyl-carrier protein]

The pathway described above: Fatty acid biosynthesis - Brevundimonas sp. AJA228-03
KEGG pathway brea00061
Class: Metabolism > Lipid metabolism

## Modules complete in this genome
- Fatty acid biosynthesis, initiation (M00082)
- Fatty acid biosynthesis, elongation (M00083)

## Related pathways
- Citrate cycle (TCA cycle); Fatty acid degradation; Mycolic acid biosynthesis; beta-Alanine metabolism; Glycerolipid metabolism; Glycerophospholipid metabolism; Pyruvate metabolism; Lipoic acid metabolism
